# Protein modification > targeting peptide maturation > plastid > stromal processing peptidase (SPP)

Organism: Cenchrus purpureus
Source: MapMan bin assignment (PLAZA 5.0)

Genes assigned to this bin (3):
- GWHGAORA029400
- GWHGAORA057062
- GWHGAORA057070

Identifier: 18.11.3.5
Parent bin: Protein modification > targeting peptide maturation > plastid
